Pathway: Acarbose and validamycin biosynthesis - Bifidobacterium indicum
KEGG pathway bii00525
Organism: Bifidobacterium indicum (Prokaryotes > Bacteria > Actinomycetota > Bifidobacterium)
Derived from the reference map by orthology, which does not show that the pathway is active here.
Class: Metabolism > Biosynthesis of other secondary metabolites

Reactions:
D-Glucose 1-phosphate => dTDP-glucose. dTTP + D-Glucose 1-phosphate <=> Diphosphate + dTDP-glucose (R02328, EC 2.7.7.24). Catalysed by glucose-1-phosphate thymidylyltransferase: BINDI_0159.
dTDP-glucose => dTDP-4-oxo-6-deoxy-D-glucose. dTDP-glucose <=> dTDP-4-oxo-6-deoxy-D-glucose + H2O (R06513, EC 4.2.1.46). Catalysed by dTDP-glucose 4,6-dehydratase: BINDI_0157.

Compounds on the reference map, across all species:
D-Glucose 1-phosphate; dTDP-glucose; dTDP-4-amino-4,6-dideoxy-D-glucose; Acarbose; dTDP-4-oxo-6-deoxy-D-glucose; Validamycin A; 2-epi-5-epi-Valiolone; 2-epi-5-epi-Valiolone 7-phosphate; 5-epi-Valiolone 7-phosphate; 5-epi-Valiolone; 2-Keto-5-epi-valiolone; Valienone; Valienone 7-phosphate; Salbostatin; Cetoniacytone A; Validoxylamine A; alpha-D-Sedoheptulopyranose 7-phosphate; Acarbose 7IV-phosphate; 5-epi-Valiolol 7-phosphate; 1-epi-Valienol 7-phosphate; 1,7-Diphospho-1-epi-valienol; NDP-1-epi-valienol 7-phosphate; dTDP-acarviose-7-phosphate; 1-epi-Valienol 1-phosphate; NDP-1-epi-valienol; Salbostatin 6'-phosphate; Validamine 7-phosphate; Validone 7-phosphate; Validoxylamine A 7'-phosphate; 2-Amino-5-epi-valiolone; 2-Aminovalienone; Cetoniacytone B; Validamycin B; Valienol 1-phosphate; GDP-valienol; Valienol 7-phosphate

Related pathways:
Pentose phosphate pathway; Amino sugar and nucleotide sugar metabolism
